Pyruvate fermentation in Glaesserella parasuis SH0165

Class: Fermentation. Proteins placed by automatic annotation (unreviewed entries).

Sub-pathway: formate from pyruvate
Step 1 of 1: formate C-acetyltransferase (EC 2.3.1.54). Genes: pflB (HAPS_0155, B8F3E9)
  formate + acetyl-CoA = pyruvate + CoA [RHEA:11844]
